One subsystem of KBase model GCF_000283515.1, a genome-scale metabolic model of Sphingobium sp. SYK-6: 4 reactions and 5 genes.
The model file names no subsystems; reactions are grouped by the subsystem or pathway that their identifiers have in BiGG, VMH, KEGG or MetaCyc, so a group may be only a fragment of its pathway.

reaction | equation | compartment | EC | gene rule | PMID
L-Phenylalanine,tetrahydrobiopterin:oxygen oxidoreductase (4-hydroxylating) | O2 + L-Phenylalanine + Tetrahydrobiopterin => H2O + L-Tyrosine + Dihydrobiopterin | cytosol | 1.14.16.1 | SLG_RS05815 | -
(S)-3-hydroxyacyl-CoA:NAD+ oxidoreductase | NAD + 4 H+ + (3S)-3-Hydroxyadipyl-CoA <=> NADH + 3-Oxoadipyl-CoA | cytosol | 1.1.1.157, 1.1.1.35 | SLG_RS01575 and SLG_RS10590 | -
L-Phenylalanine:2-oxoglutarate aminotransferase | 2-Oxoglutarate + L-Phenylalanine <=> L-Glutamate + Phenylpyruvate | cytosol | 2.6.1.1, 2.6.1.5, 2.6.1.57 | SLG_RS01035 | -
Phenylpyruvate:oxygen oxidoreductase (hydroxylating,decarboxylating) | O2 + Phenylpyruvate => CO2 + 2-Hydroxyphenylacetate | cytosol | 1.13.11.27 | SLG_RS03120 | -

Subsystem: Phenylalanine metabolism